# Protein modification > lipidation > glycophosphatidylinositol (GPI) anchor addition > GPI pre-assembly > mannosyltransferase-II (PIG-V)

Organism: Arabidopsis thaliana
Source: MapMan bin assignment (PLAZA 5.0)

Genes assigned to this bin (1):
- AT1G11880 (transferases, transferring hexosyl groups)

Identifier: 18.3.4.1.4
Parent bin: Protein modification > lipidation > glycophosphatidylinositol (GPI) anchor addition > GPI pre-assembly
